fibrillary astrocytoma
Mus musculus, Rat Genome Database disease ontology annotations

A malignant astrocytoma that is characterized as a low grade astrocytoma and has material basis in neoplastic astrocytes.

Identifier: DOID:6726
Synonyms: fibrillary astrocytic tumors; fibrillary astrocytomas; fibrous astrocytoma
Parent terms: is a malignant astrocytoma
Evidence codes: ISO sequence orthology

Genes annotated directly (1):
- Kras (Kras proto-oncogene, GTPase): ISO PMID:19179066
